GMP biosynthesis in Microbacterium proteolyticum

Class: Purine metabolism. Proteins placed by automatic annotation (unreviewed entries).

Sub-pathway: GMP from XMP (L-Gln route)
Step 1 of 1: GMP synthase (glutamine-hydrolyzing) (EC 6.3.5.2). Genes: guaA (FHS07_000626, A0A7W5GF87)
  XMP + L-glutamine + ATP + H2O = GMP + L-glutamate + AMP + diphosphate + 2 H(+) [RHEA:11680]
